Organism: Sodalis praecaptivus. Proteins placed by automatic annotation (unreviewed entries).

Sub-pathway: protoheme from protoporphyrin-IX
Step 1 of 1: protoporphyrin ferrochelatase (EC 4.98.1.1); coproporphyrin ferrochelatase (EC 4.99.1.9). Genes: hemH (Sant_2970, W0HVW4)
  heme b + 2 H(+) = protoporphyrin IX + Fe(2+) [RHEA:22584]
  Fe-coproporphyrin III + 2 H(+) = coproporphyrin III + Fe(2+) [RHEA:49572]

Not placed at a step:
Other members. Genes: hemY (Sant_0324, W0HTA6)

Pathway: protoheme biosynthesis (porphyrin-containing compound metabolism) in Sodalis praecaptivus.
